A KEGG organism pathway
Organism: Empedobacter falsenii (Prokaryotes > Bacteria > Bacteroidota > Empedobacter)
Derived from the reference map by orthology, which does not show that the pathway is active here.
Only part of this genome's gene assignments is listed here.

Reaction sequence 1:
Step 1: D-Glucose 1-phosphate => dTDP-glucose. dTTP + D-Glucose 1-phosphate <=> Diphosphate + dTDP-glucose (R02328, EC 2.7.7.24). Catalysed by glucose-1-phosphate thymidylyltransferase: FH779_00235, rfbA (FH779_17315).
Step 2: dTDP-glucose => dTDP-4-oxo-6-deoxy-D-glucose. dTDP-glucose <=> dTDP-4-oxo-6-deoxy-D-glucose + H2O (R06513, EC 4.2.1.46). Catalysed by dTDP-glucose 4,6-dehydratase: rfbB (FH779_01725), rfbB (FH779_17305).
Step 3: dTDP-4-oxo-6-deoxy-D-glucose <=> dTDP-4-dehydro-beta-L-rhamnose (R06514, EC 5.1.3.13). Catalysed by dTDP-4-dehydrorhamnose 3,5-epimerase: rfbC (FH779_17310).
Step 4: dTDP-4-dehydro-beta-L-rhamnose => dTDP-L-rhamnose. dTDP-L-rhamnose + NADP+ <=> dTDP-4-dehydro-beta-L-rhamnose + NADPH + H+ (R02777, EC 1.1.1.133). Catalysed by dTDP-4-dehydrorhamnose reductase: rfbD (FH779_00345).

Further reactions:
D-Glucose 1-phosphate <=> D-Glucose 6-phosphate (R08639, EC 5.4.2.2). Catalysed by phosphoglucomutase: FH779_02110.

This pathway is Streptomycin biosynthesis - Empedobacter falsenii.
KEGG pathway efal00521
Class: Metabolism > Biosynthesis of other secondary metabolites

Streptomycin is an aminocyclitol-aminoglycoside antibiotic produced by Streptomyces griseus. Streptomycin consists of aminocyclitol (streptidine), 6-deoxyhexose (streptose), and N-methyl-L-glucosamine moieties, which are formed by independent biosynthetic pathways. All of the moieties are derived from D-glucose. The streptidine moiety is synthesized via myo-inositol, which is then oxidized at C-1 and transaminated to give scyllo-inosamine. After phosphorylation, the compound is transamidinated by arginine. The same procedure is repeated at the C-3 position. The streptose moiety is made from D-glucose via a dTDP-glucose pathway. The exact biosynthetic route for the N-methyl-L-glucosamine moiety is unknown, though the biosynthetic gene cluster have been proposed.

Modules complete in this genome:
dTDP-L-Rha biosynthesis, Glc-1P => dTDP-L-Rha (M00793)
